Path2Models BMID000000141488: Novobiocin biosynthesis
Organism: Brucella ovis (strain ATCC 25840 / 63/290 / NCTC 10512)
2 reactions and 6 genes.
The model assigns no subsystems; reactions are grouped by the KEGG pathway of their KEGG reaction, so a group may be only a fragment of its pathway. Arrows are two-way because the pipeline did not curate directions.

reaction | equation | compartment | EC | gene rule | PMID
L-tyrosine:2-oxoglutarate aminotransferase | 2-oxoglutarate + L-tyrosine zwitterion <-> 3-(4-hydroxyphenyl)pyruvate + L-glutamate | intracellular | 2.6.1.1, 2.6.1.5, 2.6.1.57, 2.6.1.9 | BOV_RS07145 [BOV_1448] or BOV_RS03160 [BOV_0630] or hisC [BOV_1912] or MetaCyc_GH2V_1447_MONOMER | -
Prephenate:NAD+ oxidoreductase(decarboxylating) | prephenate + NAD(+) <-> NADH(2-) + CO(2) + 3-(4-hydroxyphenyl)pyruvate | intracellular | 1.3.1.12, 1.3.1.43, 1.3.1.52 | BOV_RS09385 [BOV_1914] or MetaCyc_GH2V_1910_MONOMER | -

Genes: BOV_RS07145, BOV_RS03160, hisC, MetaCyc_GH2V_1447_MONOMER, BOV_RS09385, MetaCyc_GH2V_1910_MONOMER